Pathway: D-Amino acid metabolism - Streptomyces chromofuscus
KEGG pathway schf00470
Organism: Streptomyces chromofuscus (Prokaryotes > Bacteria > Actinomycetota > Streptomyces)
Projected from a reference pathway through KEGG orthologs, so not all of it need apply to this organism.
Only part of this genome's gene assignments is listed here.
Class: Metabolism > Metabolism of other amino acids

[Reactions]
* 1-Pyrroline-4-hydroxy-2-carboxylate => 2,5-Dioxopentanoate. 1-Pyrroline-4-hydroxy-2-carboxylate + H2O <=> 2,5-Dioxopentanoate + Ammonia (R02280, EC 3.5.4.22). Catalysed by 1-pyrroline-4-hydroxy-2-carboxylate deaminase: IPT68_28440.
* cis-4-Hydroxy-D-proline => 1-Pyrroline-4-hydroxy-2-carboxylate. cis-4-Hydroxy-D-proline + Oxygen <=> 1-Pyrroline-4-hydroxy-2-carboxylate + Hydrogen peroxide (R04221, EC 1.4.3.3). Catalysed by D-amino-acid oxidase: IPT68_31595.
* D-Arginine => D-Ornithine. D-Arginine + H2O <=> D-Ornithine + Urea (R02458, EC 3.5.3.10). Catalysed by guanidinobutyrase / D-arginase: speB (IPT68_13515).
* D-Ornithine => 5-Amino-2-oxopentanoic acid. D-Ornithine + H2O + Oxygen <=> 5-Amino-2-oxopentanoic acid + Ammonia + Hydrogen peroxide (R02457, EC 1.4.3.3). Catalysed by D-amino-acid oxidase: IPT68_31595.
* D-Arginine => 5-Guanidino-2-oxopentanoate. D-Arginine + H2O + Oxygen <=> 5-Guanidino-2-oxopentanoate + Ammonia + Hydrogen peroxide (R02923, EC 1.4.3.3). Catalysed by D-amino-acid oxidase: IPT68_31595.
* L-Alanine <=> D-Alanine (R00401, EC 5.1.1.1). Catalysed by alanine racemase: alr (IPT68_21680).
* D-Alanine => D-Alanyl-D-alanine. ATP + 2 D-Alanine <=> ADP + Orthophosphate + D-Alanyl-D-alanine (R01150, EC 6.3.2.4). Catalysed by D-alanine-D-alanine ligase: IPT68_26435.
* D-Glutamine => D-Glutamate. D-Glutamine + H2O <=> D-Glutamate + Ammonia (R01579, EC 3.5.1.2). Catalysed by glutaminase: IPT68_03670; phosphoribosylformylglycinamidine synthase subunit PurQ / glutaminase: purQ (IPT68_17545).
* D-Glutamate => UDP-N-acetylmuramoyl-L-alanyl-D-glutamate. ATP + UDP-N-acetylmuramoyl-L-alanine + D-Glutamate <=> ADP + Orthophosphate + UDP-N-acetylmuramoyl-L-alanyl-D-glutamate (R02783, EC 6.3.2.9). Catalysed by UDP-N-acetylmuramoylalanine--D-glutamate ligase: IPT68_09775.
* L-Glutamate <=> D-Glutamate (R00260, EC 5.1.1.3). Catalysed by glutamate racemase: IPT68_04340.
* L-Proline <=> D-Proline (R01255, EC 5.1.1.4). Catalysed by proline racemase: IPT68_28435.
* D-Proline => 1-Pyrroline-2-carboxylate. D-Proline + Oxygen <=> 1-Pyrroline-2-carboxylate + Hydrogen peroxide (R02894, EC 1.4.3.3). Catalysed by D-amino-acid oxidase: IPT68_31595.
* LL-2,6-Diaminoheptanedioate <=> meso-2,6-Diaminoheptanedioate (R02735, EC 5.1.1.7). Catalysed by diaminopimelate epimerase: IPT68_27470.
* meso-2,6-Diaminoheptanedioate => L-Lysine. meso-2,6-Diaminoheptanedioate <=> L-Lysine + CO2 (R00451, EC 4.1.1.20). Catalysed by diaminopimelate decarboxylase: IPT68_14865, lysA (IPT68_25375).
